Pyruvate metabolism - Amycolatopsis mediterranei S699
KEGG pathway amn00620
Organism: Amycolatopsis mediterranei S699 (Prokaryotes > Bacteria > Actinomycetota > Amycolatopsis)
Projected from a reference pathway through KEGG orthologs, so not all of it need apply to this organism.
Class: Metabolism > Carbohydrate metabolism

[Pyruvate oxidation, pyruvate => acetyl-CoA (module M00307, complete in this genome)]
1. Pyruvate + Thiamin diphosphate => 2-(alpha-Hydroxyethyl)thiamine diphosphate. Pyruvate + Thiamin diphosphate <=> 2-(alpha-Hydroxyethyl)thiamine diphosphate + CO2 (R00014, EC 1.2.4.1). Catalysed by pyruvate dehydrogenase E1 component: RAM_10070, aceE (RAM_10740).
2. 2-(alpha-Hydroxyethyl)thiamine diphosphate + Enzyme N6-(lipoyl)lysine <=> [Dihydrolipoyllysine-residue acetyltransferase] S-acetyldihydrolipoyllysine + Thiamin diphosphate (R03270, EC 1.2.4.1). Catalysed by pyruvate dehydrogenase E1 component: RAM_10070, aceE.
3. [Dihydrolipoyllysine-residue acetyltransferase] S-acetyldihydrolipoyllysine <=> Acetyl-CoA + Enzyme N6-(dihydrolipoyl)lysine. Acetyl-CoA + Enzyme N6-(dihydrolipoyl)lysine <=> CoA + [Dihydrolipoyllysine-residue acetyltransferase] S-acetyldihydrolipoyllysine (R02569, EC 2.3.1.12). Catalysed by pyruvate dehydrogenase E2 component (dihydrolipoyllysine-residue acetyltransferase): RAM_11045.
* Alternative to steps 1-3: Pyruvate => Acetyl-CoA. Pyruvate + CoA + NAD+ <=> Acetyl-CoA + CO2 + NADH + H+ (R00209, EC 1.2.1.104). Catalysed by pyruvate dehydrogenase E1 component: RAM_10070, aceE; dihydrolipoyl dehydrogenase: RAM_11050, RAM_35575; pyruvate dehydrogenase E2 component (dihydrolipoyllysine-residue acetyltransferase): RAM_11045. Alternatively: 2 Reduced ferredoxin + Acetyl-CoA + CO2 + 2 H+ <=> 2 Oxidized ferredoxin + Pyruvate + CoA (R01196, EC 1.2.7.11). Catalysed by 2-oxoglutarate/2-oxoacid ferredoxin oxidoreductase subunit alpha: RAM_02775; 2-oxoglutarate/2-oxoacid ferredoxin oxidoreductase subunit beta: RAM_02770.
4. Enzyme N6-(dihydrolipoyl)lysine <=> Enzyme N6-(lipoyl)lysine. Enzyme N6-(dihydrolipoyl)lysine + NAD+ <=> Enzyme N6-(lipoyl)lysine + NADH + H+ (R07618, EC 1.8.1.4). Catalysed by dihydrolipoyl dehydrogenase: RAM_11050, RAM_35575.

[Further reactions]
* Acetyl phosphate <=> Acetate. ATP + Acetate <=> ADP + Acetyl phosphate (R00315, EC 2.7.2.1). Catalysed by acetate kinase: RAM_27880, RAM_33725.
* Oxaloacetate <=> (S)-Malate. (S)-Malate + NAD+ <=> Oxaloacetate + NADH + H+ (R00342, EC 1.1.1.37). Catalysed by malate dehydrogenase: RAM_23625.
* Phosphoenolpyruvate => Pyruvate. ATP + Pyruvate <=> ADP + Phosphoenolpyruvate (R00200, EC 2.7.1.40). Catalysed by pyruvate kinase: RAM_12555.
* Acetyl phosphate => Acetate. Acetyl phosphate + H2O <=> Acetate + Orthophosphate (R00317, EC 3.6.1.7). Catalysed by acylphosphatase: RAM_09650.
* Acetate <=> Acetyl adenylate. ATP + Acetate <=> Diphosphate + Acetyl adenylate (R00316, EC 6.2.1.1). Catalysed by acetyl-CoA synthetase: RAM_25435, RAM_27210, RAM_45240.
* Acetyl adenylate <=> Acetyl-CoA. Acetyl adenylate + CoA <=> AMP + Acetyl-CoA (R00236, EC 6.2.1.1). Catalysed by acetyl-CoA synthetase: RAM_25435, RAM_27210, RAM_45240.
* Acetyl-CoA => Acetoacetyl-CoA. 2 Acetyl-CoA <=> CoA + Acetoacetyl-CoA (R00238, EC 2.3.1.9). Catalysed by acetyl-CoA C-acetyltransferase: RAM_08015, RAM_12985, RAM_35680, RAM_36985, RAM_40565, RAM_41655, RAM_47360.
* Acetyl-CoA => (S)-Malate. (S)-Malate + CoA <=> Acetyl-CoA + H2O + Glyoxylate (R00472, EC 2.3.3.9). Catalysed by malate synthase: RAM_08325, RAM_09695.
* (S)-Malate <=> Pyruvate. (S)-Malate + NAD+ <=> Pyruvate + CO2 + NADH + H+ (R00214, EC 1.1.1.38). Catalysed by malate dehydrogenase (oxaloacetate-decarboxylating): RAM_40915, RAM_43745.
* Pyruvate => Oxaloacetate. ATP + Pyruvate + HCO3- <=> ADP + Orthophosphate + Oxaloacetate (R00344, EC 6.4.1.1). Catalysed by pyruvate carboxylase: RAM_08940.
* Pyruvate => Acetate. Pyruvate + Ubiquinone + H2O <=> Acetate + Ubiquinol + CO2 (R03145, EC 1.2.5.1). Catalysed by pyruvate dehydrogenase (quinone): RAM_16815, RAM_23065, RAM_33685.
* Acetyl-CoA => Malonyl-CoA. ATP + Acetyl-CoA + HCO3- <=> ADP + Orthophosphate + Malonyl-CoA (R00742, EC 6.4.1.2). Catalysed by acetyl-CoA/propionyl-CoA/long-chain acyl-CoA carboxylase, biotin carboxylase, biotin carboxyl carrier protein: RAM_04760.
* Acetyl-CoA => alpha-Isopropylmalate. alpha-Isopropylmalate + CoA <=> Acetyl-CoA + 3-Methyl-2-oxobutanoic acid + H2O (R01213, EC 2.3.3.13). Catalysed by 2-isopropylmalate synthase: RAM_08620, RAM_45590.
* Phosphoenolpyruvate => Pyruvate. Nucleoside triphosphate + Pyruvate <=> NDP + Phosphoenolpyruvate (R02320, EC 2.7.1.40). Catalysed by pyruvate kinase: RAM_12555.
* Oxaloacetate <=> Phosphoenolpyruvate. GTP + Oxaloacetate <=> GDP + Phosphoenolpyruvate + CO2 (R00431, EC 4.1.1.32). Catalysed by phosphoenolpyruvate carboxykinase (GTP): RAM_47455.
* Oxaloacetate <=> Phosphoenolpyruvate. ITP + Oxaloacetate <=> IDP + Phosphoenolpyruvate + CO2 (R00726, EC 4.1.1.32). Catalysed by phosphoenolpyruvate carboxykinase (GTP): RAM_47455.
* (S)-Malate <=> Fumarate. (S)-Malate <=> Fumarate + H2O (R01082, EC 4.2.1.2). Catalysed by fumarate hydratase, class I: RAM_13045; fumarate hydratase subunit alpha: RAM_37385; fumarate hydratase subunit beta: RAM_37390; fumarate hydratase, class II: fumC (RAM_41425).
* (S)-Lactate => Pyruvate. (S)-Lactate + 2 Ferricytochrome c <=> Pyruvate + 2 Ferrocytochrome c + 2 H+ (R00196, EC 1.1.2.3). Catalysed by L-lactate dehydrogenase (cytochrome): RAM_10735.
* (S)-Lactate => Acetate. (S)-Lactate + Oxygen <=> Acetate + CO2 + H2O (R00319, EC 1.13.12.4). Catalysed by lactate 2-monooxygenase: RAM_35840.
* (S)-Lactate <=> (R)-Lactate (R01450, EC 5.1.2.1). Catalysed by lactate racemase: RAM_15685.
* Ethanol <=> Acetaldehyde. Ethanol + NADP+ <=> Acetaldehyde + NADPH + H+ (R00746, EC 1.1.1.2). Catalysed by alcohol dehydrogenase (NADP+): RAM_02285, RAM_20370.
* Acetaldehyde <=> Acetyl-CoA. Acetaldehyde + CoA + NAD+ <=> Acetyl-CoA + NADH + H+ (R00228, EC 1.2.1.10). Catalysed by acetaldehyde dehydrogenase: RAM_21490.
* Acetaldehyde <=> Acetate. Acetaldehyde + NAD+ + H2O <=> Acetate + NADH + H+ (R00710, EC 1.2.1.3). Catalysed by aldehyde dehydrogenase (NAD+): RAM_04495, RAM_07100, RAM_19525, RAM_36640, RAM_37030.
* Ethanol <=> Acetaldehyde. Ethanol + NAD+ <=> Acetaldehyde + NADH + H+ (R00754, EC 1.1.1.1). Catalysed by alcohol dehydrogenase, propanol-preferring: RAM_17550, RAM_17820, RAM_43085.
* (R)-S-Lactoylglutathione => (R)-Lactate. (R)-S-Lactoylglutathione + H2O <=> Glutathione + (R)-Lactate (R01736, EC 3.1.2.6). Catalysed by hydroxyacylglutathione hydrolase: RAM_26910.

[Modules complete in this genome]
* Pyruvate oxidation, pyruvate => acetyl-CoA (M00307)
